Clusters of the STRING functional association network
Organism: Capsella rubella
Each line gives the genes, then the name.

R0FLY9_9BRAS, R0FS09_9BRAS, R0FXK4_9BRAS, R0G3G9_9BRAS, R0G5C0_9BRAS, R0G727_9BRAS, R0GFG2_9BRAS, R0GG12_9BRAS, R0GLS9_9BRAS, R0GQR3_9BRAS, R0GUP1_9BRAS, R0GWB1_9BRAS, R0GWI5_9BRAS, R0H8E3_9BRAS, R0HL82_9BRAS, R0HQS8_9BRAS, R0HUP8_9BRAS, R0HV88_9BRAS, R0I3W9_9BRAS, R0I633_9BRAS, R0I6G0_9BRAS, R0IIB8_9BRAS, R0IPK7_9BRAS -> Mixed, incl. Linker histone H1/H5, domain H15, and SANT domain
R0GLS9_9BRAS, R0GQR3_9BRAS, R0GUP1_9BRAS, R0GWB1_9BRAS, R0GWI5_9BRAS, R0HQS8_9BRAS, R0HV88_9BRAS, R0I3W9_9BRAS, R0IIB8_9BRAS, R0IPK7_9BRAS -> Nucleosomal DNA binding, and Single myb histone 1-6
R0GQR3_9BRAS, R0GUP1_9BRAS, R0GWI5_9BRAS, R0HQS8_9BRAS, R0IIB8_9BRAS -> Nucleosomal DNA binding
R0FS09_9BRAS, R0G3G9_9BRAS, R0GFG2_9BRAS, R0HUP8_9BRAS, R0I633_9BRAS -> Surfactant metabolism, and SANT domain
R0EUD4_9BRAS, R0EZB2_9BRAS, R0FV02_9BRAS, R0GCU1_9BRAS, R0GJM0_9BRAS, R0GK91_9BRAS, R0GQU5_9BRAS, R0HC28_9BRAS, R0HPU6_9BRAS, R0HQB7_9BRAS, R0HUC6_9BRAS, R0HYV3_9BRAS, R0I646_9BRAS, R0IDR7_9BRAS, R0ILD9_9BRAS, R0ILV9_9BRAS, R0INH8_9BRAS, R0IQV1_9BRAS -> Mixed, incl. SANT domain, and Retromer complex
R0EUD4_9BRAS, R0EZB2_9BRAS, R0GJM0_9BRAS, R0GQU5_9BRAS, R0HC28_9BRAS, R0HPU6_9BRAS, R0HYV3_9BRAS, R0I646_9BRAS, R0IDR7_9BRAS, R0ILD9_9BRAS, R0ILV9_9BRAS, R0INH8_9BRAS, R0IQV1_9BRAS -> Mixed, incl. SANT domain, and Arrestin-like, C-terminal
R0EZB2_9BRAS, R0GJM0_9BRAS, R0I646_9BRAS, R0ILD9_9BRAS, R0INH8_9BRAS, R0IQV1_9BRAS -> Mixed, incl. Arrestin-like, C-terminal, and Vacuolar protein sorting-associated protein 35
R0F709_9BRAS, R0F8B1_9BRAS, R0FH20_9BRAS, R0FU26_9BRAS, R0FYG4_9BRAS, R0FYS0_9BRAS, R0G7Y2_9BRAS, R0G8M6_9BRAS, R0GJZ1_9BRAS, R0GNT3_9BRAS, R0GQR8_9BRAS, R0GRX6_9BRAS, R0GS09_9BRAS, R0GXS5_9BRAS, R0HE03_9BRAS, R0HJU8_9BRAS, R0HQ70_9BRAS, R0HUT6_9BRAS, R0HW31_9BRAS, R0I0J3_9BRAS, R0I8N4_9BRAS, R0ID92_9BRAS, R0IDH7_9BRAS, R0IPP4_9BRAS -> GNAT domain, and N-terminal peptidyl-methionine acetylation
R0FH20_9BRAS, R0FYS0_9BRAS, R0G7Y2_9BRAS, R0G8M6_9BRAS, R0GRX6_9BRAS, R0GS09_9BRAS, R0GXS5_9BRAS, R0HE03_9BRAS, R0HJU8_9BRAS, R0HW31_9BRAS, R0IDH7_9BRAS -> N-terminal protein amino acid acetylation, and NatA complex
R0FYS0_9BRAS, R0G8M6_9BRAS, R0GRX6_9BRAS, R0GS09_9BRAS, R0HJU8_9BRAS, R0IDH7_9BRAS -> N-terminal peptidyl-methionine acetylation
R0FH20_9BRAS, R0G7Y2_9BRAS, R0GXS5_9BRAS, R0HE03_9BRAS, R0HW31_9BRAS -> NatA complex, and N-alpha-acetyltransferase 60-like
R0F709_9BRAS, R0F8B1_9BRAS, R0FU26_9BRAS, R0FYG4_9BRAS, R0GJZ1_9BRAS, R0GNT3_9BRAS, R0GQR8_9BRAS, R0HUT6_9BRAS, R0I0J3_9BRAS, R0I8N4_9BRAS -> Mixed, incl. Interconversion of polyamines, and Acetyltransferase (GNAT) domain
R0F709_9BRAS, R0FU26_9BRAS, R0GQR8_9BRAS, R0I0J3_9BRAS, R0I8N4_9BRAS -> Mixed, incl. FR47-like protein, and Glucosamine 6-phosphate N-acetyltransferase
R0EV95_9BRAS, R0EXR3_9BRAS, R0F2E5_9BRAS, R0F4C4_9BRAS, R0FMY7_9BRAS, R0FNY7_9BRAS, R0FPA9_9BRAS, R0FRF0_9BRAS, R0FW70_9BRAS, R0G7I2_9BRAS, R0GAJ4_9BRAS, R0GJL6_9BRAS, R0GKI4_9BRAS, R0GLB5_9BRAS, R0GMI4_9BRAS, R0GVL7_9BRAS, R0GWT1_9BRAS, R0GYK0_9BRAS, R0H085_9BRAS, R0H182_9BRAS, R0H3C2_9BRAS, R0H5H2_9BRAS, R0H7P1_9BRAS, R0HN40_9BRAS, R0HP25_9BRAS, R0HQB8_9BRAS, R0HTF1_9BRAS, R0HXY5_9BRAS, R0I2L4_9BRAS, R0I9H0_9BRAS, R0IA06_9BRAS, R0IEI7_9BRAS, R0IFN8_9BRAS, R0IKE6_9BRAS -> Mixed, incl. Macromolecule depalmitoylation, and Molybdate-anion transporter
R0EXR3_9BRAS, R0FPA9_9BRAS, R0FRF0_9BRAS, R0FW70_9BRAS, R0G7I2_9BRAS, R0GJL6_9BRAS, R0GKI4_9BRAS, R0GMI4_9BRAS, R0GVL7_9BRAS, R0GWT1_9BRAS, R0H085_9BRAS, R0H182_9BRAS, R0H7P1_9BRAS, R0HQB8_9BRAS, R0HXY5_9BRAS, R0I2L4_9BRAS, R0I9H0_9BRAS, R0IA06_9BRAS, R0IFN8_9BRAS, R0IKE6_9BRAS -> Macromolecule depalmitoylation, and 4-hydroxyphenylacetate decarboxylase activity
R0FPA9_9BRAS, R0FRF0_9BRAS, R0GMI4_9BRAS, R0GVL7_9BRAS, R0GWT1_9BRAS, R0H085_9BRAS, R0H7P1_9BRAS, R0HQB8_9BRAS, R0HXY5_9BRAS, R0I2L4_9BRAS, R0IA06_9BRAS, R0IFN8_9BRAS, R0IKE6_9BRAS -> Macromolecule depalmitoylation
R0FPA9_9BRAS, R0GVL7_9BRAS, R0H7P1_9BRAS, R0I2L4_9BRAS, R0IA06_9BRAS, R0IFN8_9BRAS, R0IKE6_9BRAS -> Macromolecule depalmitoylation
R0EXR3_9BRAS, R0FW70_9BRAS, R0G7I2_9BRAS, R0GJL6_9BRAS, R0GKI4_9BRAS, R0H182_9BRAS, R0I9H0_9BRAS -> Mixed, incl. 4-hydroxyphenylacetate decarboxylase activity, and Palmitoyl-(protein) hydrolase activity
R0EV95_9BRAS, R0F2E5_9BRAS, R0F4C4_9BRAS, R0FMY7_9BRAS, R0FNY7_9BRAS, R0GAJ4_9BRAS, R0GLB5_9BRAS, R0GYK0_9BRAS, R0H3C2_9BRAS, R0H5H2_9BRAS, R0HN40_9BRAS, R0HP25_9BRAS, R0HTF1_9BRAS, R0IEI7_9BRAS -> Mixed, incl. Molybdate-anion transporter, and Metal-dependent protein hydrolase
R0EV95_9BRAS, R0F2E5_9BRAS, R0GYK0_9BRAS, R0HN40_9BRAS, R0HTF1_9BRAS -> Mixed, incl. Caulimovirus viroplasmin, and Metal-dependent protein hydrolase
R0F4C4_9BRAS, R0GAJ4_9BRAS, R0H3C2_9BRAS, R0H5H2_9BRAS, R0HP25_9BRAS, R0IEI7_9BRAS -> Mixed, incl. Molybdate-anion transporter, and Xyloglucan-specific endo-beta-1,4-glucanase activity
R0F1A7_9BRAS, MLO-2, R0F9R4_9BRAS, R0FA13_9BRAS, R0FC17_9BRAS, R0FCN4_9BRAS, R0FDF0_9BRAS, R0FZ53_9BRAS, R0G0D9_9BRAS, R0G8A8_9BRAS, R0GA26_9BRAS, R0GAJ1_9BRAS, R0GE28_9BRAS, R0GED8_9BRAS, R0GJ99_9BRAS, R0GMU3_9BRAS, R0GP12_9BRAS, R0GR84_9BRAS, R0GSY5_9BRAS, R0GTA8_9BRAS, R0GTP3_9BRAS, R0GV19_9BRAS, R0GW48_9BRAS, R0GWG2_9BRAS, R0GXG5_9BRAS, R0GZU2_9BRAS, R0H0C8_9BRAS, R0H0N0_9BRAS, R0H649_9BRAS, R0H7A9_9BRAS, R0H8B2_9BRAS, R0HKF3_9BRAS, R0HMZ7_9BRAS, R0HRC8_9BRAS, R0HRJ6_9BRAS, R0HTC7_9BRAS, R0HVW5_9BRAS, R0HWB5_9BRAS, R0HZY8_9BRAS, R0I1G2_9BRAS, R0I2U1_9BRAS, R0I518_9BRAS, R0I668_9BRAS, R0I805_9BRAS, R0I8X5_9BRAS, R0IEE5_9BRAS, R0IH09_9BRAS, R0II92_9BRAS, MLO-16 -> EF-hand, calcium binding motif, and Plant mobile domain
R0F1A7_9BRAS, R0F9R4_9BRAS, R0FA13_9BRAS, R0FDF0_9BRAS, R0FZ53_9BRAS, R0G0D9_9BRAS, R0G8A8_9BRAS, R0GA26_9BRAS, R0GAJ1_9BRAS, R0GE28_9BRAS, R0GED8_9BRAS, R0GMU3_9BRAS, R0GP12_9BRAS, R0GR84_9BRAS, R0GSY5_9BRAS, R0GTA8_9BRAS, R0GTP3_9BRAS, R0GV19_9BRAS, R0GWG2_9BRAS, R0GXG5_9BRAS, R0GZU2_9BRAS, R0H0C8_9BRAS, R0H0N0_9BRAS, R0H649_9BRAS, R0H7A9_9BRAS, R0H8B2_9BRAS, R0HRJ6_9BRAS, R0HVW5_9BRAS, R0HWB5_9BRAS, R0HZY8_9BRAS, R0I2U1_9BRAS, R0I518_9BRAS, R0I668_9BRAS, R0I805_9BRAS, R0I8X5_9BRAS, R0IH09_9BRAS -> Plant mobile domain, and EF-hand, calcium binding motif
R0F1A7_9BRAS, R0F9R4_9BRAS, R0FA13_9BRAS, R0FDF0_9BRAS, R0FZ53_9BRAS, R0G0D9_9BRAS, R0G8A8_9BRAS, R0GAJ1_9BRAS, R0GE28_9BRAS, R0GED8_9BRAS, R0GMU3_9BRAS, R0GP12_9BRAS, R0GR84_9BRAS, R0GTA8_9BRAS, R0GTP3_9BRAS, R0GV19_9BRAS, R0GWG2_9BRAS, R0GXG5_9BRAS, R0GZU2_9BRAS, R0H0C8_9BRAS, R0H0N0_9BRAS, R0H649_9BRAS, R0H8B2_9BRAS, R0HRJ6_9BRAS, R0HVW5_9BRAS, R0HZY8_9BRAS, R0I2U1_9BRAS, R0I668_9BRAS, R0I805_9BRAS, R0I8X5_9BRAS -> Muscle contraction, and EF-hand, calcium binding motif
R0F9R4_9BRAS, R0FDF0_9BRAS, R0FZ53_9BRAS, R0G0D9_9BRAS, R0G8A8_9BRAS, R0GAJ1_9BRAS, R0GE28_9BRAS, R0GED8_9BRAS, R0GMU3_9BRAS, R0GP12_9BRAS, R0GTA8_9BRAS, R0GTP3_9BRAS, R0GV19_9BRAS, R0GWG2_9BRAS, R0GXG5_9BRAS, R0GZU2_9BRAS, R0H0C8_9BRAS, R0H0N0_9BRAS, R0HRJ6_9BRAS, R0HVW5_9BRAS, R0HZY8_9BRAS, R0I2U1_9BRAS, R0I668_9BRAS, R0I805_9BRAS -> Mixed, incl. Plant mobile domain, and Smooth Muscle Contraction
R0F9R4_9BRAS, R0FZ53_9BRAS, R0GAJ1_9BRAS, R0GE28_9BRAS, R0GED8_9BRAS, R0GP12_9BRAS, R0GXG5_9BRAS, R0H0N0_9BRAS, R0HRJ6_9BRAS, R0HVW5_9BRAS, R0HZY8_9BRAS, R0I668_9BRAS -> EF-hand, calcium binding motif
R0FZ53_9BRAS, R0GAJ1_9BRAS, R0GE28_9BRAS, R0GED8_9BRAS, R0H0N0_9BRAS, R0HRJ6_9BRAS, R0HZY8_9BRAS -> Mixed, incl. Protein phosphatase type 1 complex, and Regulation of nitric oxide metabolic process
R0F7E5_9BRAS, R0F9K6_9BRAS, R0FHR1_9BRAS, R0FIU8_9BRAS, R0FQ39_9BRAS, R0G9G0_9BRAS, R0GEC9_9BRAS, R0GK87_9BRAS, R0GSQ8_9BRAS, R0H446_9BRAS, R0H5D5_9BRAS, R0HJH1_9BRAS, R0HQC9_9BRAS, R0HTC9_9BRAS, R0HU51_9BRAS, R0HUM4_9BRAS, R0I4A3_9BRAS, R0I5E0_9BRAS, R0I6A9_9BRAS, R0I7E9_9BRAS, R0IBK3_9BRAS -> Nuclear exosome (RNase complex)
R0F7E5_9BRAS, R0F9K6_9BRAS, R0FHR1_9BRAS, R0FQ39_9BRAS, R0GEC9_9BRAS, R0GK87_9BRAS, R0GSQ8_9BRAS, R0H446_9BRAS, R0HJH1_9BRAS, R0HTC9_9BRAS, R0HUM4_9BRAS, R0I4A3_9BRAS, R0I5E0_9BRAS, R0I6A9_9BRAS, R0I7E9_9BRAS, R0IBK3_9BRAS -> Nuclear exosome (RNase complex)
R0FDF0_9BRAS, R0G0D9_9BRAS, R0G8A8_9BRAS, R0GMU3_9BRAS, R0GTA8_9BRAS, R0GTP3_9BRAS, R0GV19_9BRAS, R0GWG2_9BRAS, R0GZU2_9BRAS, R0H0C8_9BRAS -> Plant mobile domain, and Smooth Muscle Contraction
R0G8A8_9BRAS, R0GMU3_9BRAS, R0GTA8_9BRAS, R0GWG2_9BRAS, R0GZU2_9BRAS -> Smooth Muscle Contraction, and Plant mobile domain
R0F7E5_9BRAS, R0FHR1_9BRAS, R0FQ39_9BRAS, R0GK87_9BRAS, R0GSQ8_9BRAS, R0H446_9BRAS, R0HJH1_9BRAS, R0HTC9_9BRAS, R0I4A3_9BRAS, R0I7E9_9BRAS, R0IBK3_9BRAS -> Nuclear exosome (RNase complex)
R0F1A7_9BRAS, R0FA13_9BRAS, R0GR84_9BRAS, R0H649_9BRAS, R0H8B2_9BRAS, R0I8X5_9BRAS -> Calmodulin binding protein, central domain, and EF-hand, calcium binding motif
R0FHR1_9BRAS, R0FQ39_9BRAS, R0GSQ8_9BRAS, R0I4A3_9BRAS, R0IBK3_9BRAS -> Nuclear mRNA surveillance, and Sas10/Utp3/C1D
R0FC17_9BRAS, R0HMZ7_9BRAS, R0HRC8_9BRAS, R0I1G2_9BRAS, R0IEE5_9BRAS -> Probable calcium-binding protein CML48/49/50, and Calcium-dependent cysteine-type endopeptidase activity
R0F316_9BRAS, R0F8Q2_9BRAS, R0FBA0_9BRAS, R0FEC3_9BRAS, R0FF64_9BRAS, R0FK22_9BRAS, R0FNY8_9BRAS, R0FR99_9BRAS, R0FRF5_9BRAS, R0G6V6_9BRAS, R0G9Y0_9BRAS, R0GAE9_9BRAS, R0GG53_9BRAS, R0GGP1_9BRAS, R0GQV6_9BRAS, R0GR58_9BRAS, R0GTG7_9BRAS, R0GX25_9BRAS, R0H1T9_9BRAS, R0HBZ5_9BRAS, R0I1M0_9BRAS, R0IB13_9BRAS, R0ICA0_9BRAS, R0IM14_9BRAS -> Mixed, incl. Respiratory burst NADPH oxidase, and Calcium-dependent protein kinase activity
R0F316_9BRAS, R0F8Q2_9BRAS, R0FBA0_9BRAS, R0FF64_9BRAS, R0FK22_9BRAS, R0FNY8_9BRAS, R0FR99_9BRAS, R0GG53_9BRAS, R0GGP1_9BRAS, R0GR58_9BRAS, R0GTG7_9BRAS, R0GX25_9BRAS, R0H1T9_9BRAS, R0I1M0_9BRAS, R0IB13_9BRAS, R0ICA0_9BRAS, R0IM14_9BRAS -> Respiratory burst NADPH oxidase, and Calcium-dependent protein kinase activity
R0F316_9BRAS, R0F8Q2_9BRAS, R0FF64_9BRAS, R0FK22_9BRAS, R0GG53_9BRAS, R0GGP1_9BRAS, R0GTG7_9BRAS, R0GX25_9BRAS, R0H1T9_9BRAS, R0I1M0_9BRAS, R0IB13_9BRAS, R0IM14_9BRAS -> Respiratory burst NADPH oxidase, and Calcium-dependent protein kinase activity
R0FK22_9BRAS, R0GGP1_9BRAS, R0GTG7_9BRAS, R0GX25_9BRAS, R0IB13_9BRAS, R0IM14_9BRAS -> Respiratory burst NADPH oxidase, and Calcium-dependent protein kinase activity
R0F6B8_9BRAS, R0G4Y6_9BRAS, R0GEQ7_9BRAS, R0GMA2_9BRAS, R0GN59_9BRAS, R0GQR4_9BRAS, R0GSC9_9BRAS, R0GTY9_9BRAS, R0GV37_9BRAS, R0GVM8_9BRAS, R0H5W7_9BRAS, R0HA32_9BRAS, R0HBI3_9BRAS, R0HCS7_9BRAS, R0HHA3_9BRAS, R0HKF9_9BRAS, R0HRC2_9BRAS, R0HUY1_9BRAS, R0HVC4_9BRAS, R0HVZ4_9BRAS, R0ICG7_9BRAS, R0IMB5_9BRAS -> Mixed, incl. DREPP family, and Response to calcium ion
